EMBL GEMs Pseudonocardia spinosispora DSM 44797: genome-scale metabolic model of Pseudonocardia spinosispora DSM 44797
Built automatically with CarveMe from the RefSeq genome (Machado et al. 2018, PMID 30192979).

The model has 1838 reactions, 1277 metabolites and 1262 genes. Metabolites by compartment: cytosol 923, periplasm 182, extracellular space 172.
The model file names no subsystems; reactions are grouped by the subsystem or pathway that their identifiers have in BiGG, VMH, KEGG or MetaCyc, so a group may be only a fragment of its pathway.

Subsystems (reactions, genes):
- Exchange and demand reactions: 172, 0
- Transport, Inner Membrane: 154, 113
- Cofactor and Prosthetic Group Biosynthesis: 128, 136
- Alternate Carbon Metabolism: 114, 134
- Nucleotide Salvage Pathway: 103, 79
- Cell Envelope Biosynthesis: 101, 53
- Transport: 95, 99
- Glycerophospholipid metabolism: 72, 26
- Transport, Outer Membrane Porin: 57, 1
- Membrane Lipid Metabolism: 51, 39
- Transport, extracellular: 50, 33
- Arginine and proline metabolism: 41, 51
- Inorganic Ion Transport and Metabolism: 33, 24
- Purine and Pyrimidine Biosynthesis: 23, 30
- Glycolysis / Gluconeogenesis: 23, 43
- Reactions with no subsystem: 23, 18
- Valine, leucine, and isoleucine metabolism: 21, 30
- Tyrosine, Tryptophan, and Phenylalanine Metabolism: 21, 32
- PHAs Metabolism: 20, 3
- Methionine Metabolism: 20, 14
- Oxidative Phosphorylation: 20, 33
- Murein Recycling: 19, 10
- Aromatic Compounds Degradation, Toluene Pathway: 18, 7
- Histidine metabolism: 17, 20
- Aromatic Compound degradation: 16, 14
- Transport, Outer Membrane: 15, 1
- Aromatic Compounds Degradation, B Ketoadipate pathway: 13, 22
- Carbohydrates and related molecules: 13, 9
- Threonine and Lysine Metabolism: 13, 22
- Pyruvate metabolism: 12, 19
- Folate Metabolism: 12, 19
- Amino acids and related molecules: 11, 10
- Cysteine Metabolism: 11, 16
- Fatty Acid Metabolism: 11, 7
- Citric Acid Cycle: 10, 20
- Nitrogen metabolism: 10, 14
- Membrane Metabolism: 10, 7
- Glycine and Serine Metabolism: 10, 19
- Pentose phosphate pathway: 10, 14
- Central Metabolism: 9, 14
- Murein Biosynthesis: 9, 5
- 4 hydroxyphenylacetate catabolism: 8, 11
- Amino Acid Metabolism: 8, 7
- Vitamins and Cofactor Biosynthesis: 8, 6
- Redox Metabolism: 8, 8
- Phosphate and sulfur: 8, 2
- Anaplerotic Reactions: 8, 11
- Tyrosine metabolism: 7, 9
- Alanine and Aspartate Metabolism: 7, 16
- Sulfur metabolism: 7, 4
- Lysine metabolism: 6, 7
- Fatty acid activation: 6, 7
- Butanoate metabolism: 5, 6
- Lipids: 5, 4
- Putative Transporters: 5, 3
- Valine, leucine and isoleucine degradation: 5, 4
- Glutamate metabolism: 5, 12
- TCA cycle: 4, 10
- Glycerolipid metabolism: 4, 9
- Purine metabolism: 4, 3
- Methylglyoxal Metabolism: 4, 10
- Polyprenyl Metabolism: 4, 1
- Fructose and mannose metabolism: 4, 5
- Energy Metabolism: 4, 4
- Lipopolysaccharide Biosynthesis / Recycling: 4, 0
- Aromatic Acid Breakdown: 3, 6
- Fatty Acid Degradation: 3, 7
- Propanoate metabolism: 3, 14
- Nucleotide Metabolism: 3, 3
- Other Amino Acid Metabolism: 3, 7
- Glycine, serine and threonine metabolism: 3, 5
- Pyrimidine metabolism: 3, 2
- Membrane bioenergetics: 3, 4
- Galactose metabolism: 3, 1
- Glyoxylate Metabolism: 3, 4
- Glyoxylate and dicarboxylate metabolism: 3, 8
- Glycine, serine, alanine, and threonine metabolism: 3, 2
- Glycolysis: 2, 2
- Purine synthesis: 2, 1
- Thiamine metabolism: 2, 2
- 1 2 Propanediol Catabolism: 2, 2
- ATP-driven transport: 2, 8
- Folate biosynthesis: 2, 1
- Pyrimidine catabolism: 2, 3
- Riboflavin metabolism: 2, 1
- Channel-type facilitator: 2, 2
- Starch and sucrose metabolism: 2, 2
- Mannitol Metabolism: 2, 1
- Sugar Metabolism: 2, 2
- NAD Metabolism: 2, 1
- Biomass and maintenance functions: 2, 3
- Gluconeogenesis: 2, 6
- Respiration: 2, 2
- Pentose and glucuronate interconversions: 2, 4
- Cofactor Metabolism: 2, 2
- Benzoate degradation: 1, 3
- Urea cycle and metabolism of amino groups: 1, 1
- Aminosugars metabolism: 1, 1
- Pyruvate Met: 1, 1
- Nucleotides and nucleic acids: 1, 0
- Transport of unknown mechanism: 1, 0
- IMP Biosynthesis: 1, 3
- Ubiquinone Biosynthesis: 1, 1
- ARG transport: 1, 1
- Alternate Carbon and Nitrogen source, Amines and Polyamines Metabolism: 1, 2
- Coenzymes and prosthetic groups: 1, 1
- UTP/CTP de novo Synthesis: 1, 1
- Phenylacetyl-CoA pathway: 1, 4
- Methane metabolism: 1, 3
- Wood Ljungadhl Pathway: 1, 1
- Respiratory chain: 1, 2
- One carbon pool by folate: 1, 2
- Calvin cycle/Pentose phosphate pathway: 1, 1
- Glutathione metabolism: 1, 1
- Terpenoid backbone biosynthesis: 1, 2
- Citrate cycle (TCA cycle): 1, 1
- Photosynthesis: 1, 1
- Inositol phosphate metabolism: 1, 1
- Inositol Metabolism: 1, 2
- Nicotinate and nicotinamide metabolism: 1, 1
- Other: 1, 0
- Phenylalanine metabolism: 1, 5
- CoA Biosynthesis: 1, 1
- Vitamin B6 metabolism: 1, 1
- Pyridoxine Metabolism: 1, 1
- Nucleotides: 1, 3
- Secondary transporters: 1, 0
- Alanine, aspartate and glutamate metabolism: 1, 1
- Oxidoreduction of electron transfer metabolites: 1, 1
- Cofactor and Prosthetic Group Metabolism: 1, 4
- Tryptophan metabolism: 1, 4
- UREA CYCLE: 1, 5

Biomass reaction Biomass reaction: 0.000215957 10-Formyltetrahydrofolate + 0.497466 L-Alanine + 0.000215957 S-Adenosyl-L-methionine + 0.286451 L-Arginine + 0.233442 L-Asparagine + 0.233442 L-Aspartate + 52.4155 ATP + 0.00504062 Calcium + 0.00504062 Chloride + 0.000557809 Coenzyme A + 9.68419e-05 Co2+ + 0.129292 CTP + 0.000686609 Cu2+ + 0.0886878 L-Cysteine + 0.0253397 DATP + 0.0261638 DCTP + 0.0261638 DGTP + 0.0253397 DTTP + 0.000215957 Flavin adenine dinucleotide oxidized + 0.00650293 Fe2+ + 0.00756142 Fe3+ + 0.254849 L-Glutamine + 0.254849 L-Glutamate + 0.59329 Glycine + 0.208303 GTP + 47.0666 H2O + 0.0917461 L-Histidine + 0.281354 L-Isoleucine + 0.189029 Potassium + 0.436303 L-Leucine + 0.332324 L-Lysine + 0.148832 L-Methionine + 0.00840103 Magnesium + 0.000215957 5,10-Methylenetetrahydrofolate + 0.000669178 Mn2+ + 9.68419e-05 Menaquinol 8 + 0.00177318 Nicotinamide adenine dinucleotide + 0.000432883 Nicotinamide adenine dinucleotide phosphate + 0.179414 L-Phenylalanine + 0.214074 L-Proline + 0.000215957 Pyridoxal 5'-phosphate + 0.000215957 Riboflavin + 0.208977 L-Serine + 0.004201 Sulfate + 0.000215957 5,6,7,8-Tetrahydrofolate + 0.000215957 Thiamine diphosphate + 0.245675 L-Threonine + 0.0550478 L-Tryptophan + 0.133541 L-Tyrosine + 0.0968419 Undecaprenyl-diphospho-N-acetylmuramoyl-(N-acetylglucosamine)-L-ala-D-glu-meso-2,6-diaminopimeloyl-D-ala-D-ala + 0.139553 UTP + 0.409798 L-Valine + 0.000330231 Zinc => 52.2462 ADP + 52.2462 H+ + 52.242 Phosphate + 0.749462 Diphosphate